One subsystem of EMBL GEMs Sphingomonas mucosissima DSM 17494, a genome-scale metabolic model of Sphingomonas mucosissima DSM 17494: 3 reactions and 1 gene.
The model file names no subsystems; reactions are grouped by the subsystem or pathway that their identifiers have in BiGG, VMH, KEGG or MetaCyc, so a group may be only a fragment of its pathway.

1. FmnRD dependent monooxygenase  methanesulfonate
   Methanesulfonate + O2 + Flavin mononucleotide reduced -> Formaldehyde + FMN + H+ + H2O + Sulfite  (cytosol)
   Genes: WP_088333988.1

2. FMN dependent monooxygenase  hexanesulfonate
   O2 + Flavin mononucleotide reduced + Hexanesulfonate -> FMN + H+ + H2O + Sulfite + Hexanal  (cytosol)
   Genes: WP_088333988.1

3. FMN dependent monooxygenase  taurine
   O2 + Taurine + Flavin mononucleotide reduced -> FMN + H+ + H2O + Sulfite + Aminoacetaldehyde  (cytosol)
   Genes: WP_088333988.1

Subsystem: Phosphate and sulfur